# Notch signaling pathway - Delphinapterus leucas (beluga whale)
KEGG pathway dle04330
Organism: Delphinapterus leucas (beluga whale) (Eukaryotes > Animals > Mammals > Artiodactyla)
Derived from the reference map by orthology, which does not show that the pathway is active here.
Class: Environmental Information Processing > Signal transduction

The Notch signaling pathway is an evolutionarily conserved, intercellular signaling mechanism essential for proper embryonic development in all metazoan organisms in the Animal kingdom. The Notch proteins (Notch1-Notch4 in vertebrates) are single-pass receptors that are activated by the Delta (or Delta-like) and Jagged/Serrate families of membrane-bound ligands. They are transported to the plasma membrane as cleaved, but otherwise intact polypeptides. Interaction with ligand leads to two additional proteolytic cleavages that liberate the Notch intracellular domain (NICD) from the plasma membrane. The NICD translocates to the nucleus, where it forms a complex with the DNA binding protein CSL, displacing a histone deacetylase (HDAc)-co-repressor (CoR) complex from CSL. Components of an activation complex, such as MAML1 and histone acetyltransferases (HATs), are recruited to the NICD-CSL complex, leading to the transcriptional activation of Notch target genes.

Interactions and regulation (reference wiring, genes placed by orthology):
Key: -> activation, -| inhibition, => induced expression, =| repressed expression, --- binding, -+- dissociation, ..> indirect effect, -/- lost interaction, ... state change.
LFNG/RFNG/MFNG -> NOTCH1 group (NOTCH1, NOTCH2, NOTCH3, NOTCH4) (inhibition)
NOTCH1 group -> DTX1 group (DTX1, DTX3L, DTX3, DTX2, DTX4)
NOTCH1 group is linked to RBPJL/111170864 [RBPSUH] via Notch intracellular domain
RBPJL/111170864 [RBPSUH] => HES1/HES5; PTCRA; HEY1/HEY2/HEYL; NRARP
RBPJL/111170864 [RBPSUH] --- SNW1
DLL1/DLL3/DLL4 -> NOTCH1 group
JAG1/JAG2 -> NOTCH1 group (inhibition)
ADAM17 -> NOTCH1 group
NUMB/NUMBL -| NOTCH1 group
ITCH -| NOTCH1 group (ubiquitination)
the complex of APH1B + PSEN1/PSEN2 + PSENEN + NCSTN -> NOTCH1 group
the complex of CREBBP group (CREBBP, EP300, KAT2B, KAT2A) + MAML2/MAML1/MAML3 -> RBPJL/111170864 [RBPSUH]
DVL3/DVL2/DVL1 -| NOTCH1 group
SPEN -| RBPJL/111170864 [RBPSUH]
the complex of HDAC2/HDAC1/111164824 [HDAC1_2] + CTBP1/CTBP2/115801488 [CTBP] -| RBPJL/111170864 [RBPSUH]
HES1 -| RBPJL/111170864 [RBPSUH]
the complex of HDAC2/HDAC1/111164824 [HDAC1_2] + TLE2 group (TLE2, TLE6, TLE1, TLE4, TLE3, TLE7) -| RBPJL/111170864 [RBPSUH]
the complex of HDAC2/HDAC1/111164824 [HDAC1_2] + CIRSR/111169920 [CIR] + NCOR2 -| RBPJL/111170864 [RBPSUH]
NRARP -| RBPJL/111170864 [RBPSUH]
ATXN1L/ATXN1 -| RBPJL/111170864 [RBPSUH]

Genes:
DVL3 (111173388): segment polarity protein dishevelled homolog DVL-3 isoform X1 [K02353]
DVL2 (111185664): segment polarity protein dishevelled homolog DVL-2 isoform X4 [K02353]
DVL1 (111187117): segment polarity protein dishevelled homolog DVL-1 isoform X1 [K02353]
NOTCH1 (111177023): neurogenic locus notch homolog protein 1 [K02599]
CTBP1 (111164841): C-terminal-binding protein 1 isoform X1 [K04496; EC 1.1.1.428]
CTBP2 (111172209): C-terminal-binding protein 2 isoform X1 [K04496; EC 1.1.1.428]
115801488: uncharacterized protein LOC115801488 [K04496; EC 1.1.1.428]
TLE2 (111165971): transducin-like enhancer protein 2 isoform X1 [K04497]
TLE6 (111165984): transducin-like enhancer protein 6 [K04497]
TLE1 (111174564): transducin-like enhancer protein 1 isoform X1 [K04497]
TLE4 (111174567): transducin-like enhancer protein 4 isoform X1 [K04497]
TLE3 (111177773): transducin-like enhancer protein 3 isoform X1 [K04497]
TLE7 (115802520): transducin-like enhancer protein 7 [K04497]
CREBBP (111185248): CREB-binding protein isoform X1 [K04498; EC 2.3.1.48]
EP300 (111186470): histone acetyltransferase p300 [K04498; EC 2.3.1.48]
PSEN1 (111176287): presenilin-1 isoform X1 [K04505; EC 3.4.23.-]
PSEN2 (111177533): presenilin-2 isoform X1 [K04522; EC 3.4.23.-]
ITCH (111184253): E3 ubiquitin-protein ligase Itchy homolog isoform X1 [K05632; EC 2.3.2.26]
LFNG (111169357): beta-1,3-N-acetylglucosaminyltransferase lunatic fringe [K05948; EC 2.4.1.222]
RFNG (111182674): beta-1,3-N-acetylglucosaminyltransferase radical fringe [K05948; EC 2.4.1.222]
MFNG (111186217): beta-1,3-N-acetylglucosaminyltransferase manic fringe isoform X1 [K05948; EC 2.4.1.222]
DLL1 (111167988): delta-like protein 1 isoform X1 [K06051]
DLL3 (111180865): delta-like protein 3 [K06051]
DLL4 (111181726): delta-like protein 4 [K06051]
JAG1 (111165629): protein jagged-1 [K06052]
111170864: recombining binding protein suppressor of hairless isoform X1 [K06053]
RBPJL (111184415): recombining binding protein suppressor of hairless-like protein [K06053]
HES1 (111172508): transcription factor HES-1 [K06054]
HES5 (111187243): transcription factor HES-5 isoform X1 [K06055]
PTCRA (111178831): pre T-cell antigen receptor alpha [K06056]
NUMB (111176282): protein numb homolog isoform X1 [K06057]
NUMBL (111180841): numb-like protein isoform X1 [K06057]
DTX1 (111162640): E3 ubiquitin-protein ligase DTX1 [K06058; EC 2.3.2.27]
DTX3L (111171512): E3 ubiquitin-protein ligase DTX3L [K06058; EC 2.3.2.27]
DTX3 (111173831): probable E3 ubiquitin-protein ligase DTX3 isoform X1 [K06058; EC 2.3.2.27]
DTX2 (111182014): probable E3 ubiquitin-protein ligase DTX2 isoform X2 [K06058; EC 2.3.2.27]
DTX4 (111183922): E3 ubiquitin-protein ligase DTX4 [K06058; EC 2.3.2.27]
ADAM17 (111164496): disintegrin and metalloproteinase domain-containing protein 17 isoform X1 [K06059; EC 3.4.24.86]
MAML2 (111168397): mastermind-like protein 2 [K06061]
MAML1 (111169262): mastermind-like protein 1 [K06061]
MAML3 (111179119): mastermind-like protein 3 isoform X1 [K06061]
KAT2B (111164807): LOW QUALITY PROTEIN: histone acetyltransferase KAT2B [K06062; EC 2.3.1.48]
KAT2A (111166266): histone acetyltransferase KAT2A isoform X1 [K06062; EC 2.3.1.48]
SNW1 (111176204): SNW domain-containing protein 1 [K06063]
NCOR2 (111186852): nuclear receptor corepressor 2 [K06065]
111169920: CBF1 interacting corepressor [K06066]
CIRSR (111172881): CBF1 interacting corepressor [K06066]
111164824: histone deacetylase 2-like isoform X1 [K06067; EC 3.5.1.98]
HDAC2 (111164829): histone deacetylase 2 [K06067; EC 3.5.1.98]
HDAC1 (111175514): histone deacetylase 1 isoform X1 [K06067; EC 3.5.1.98]
PSENEN (111181211): presenilin enhancer 2 [K06170]
NCSTN (111166954): nicastrin [K06171]
APH1B (111177692): gamma-secretase subunit APH-1B isoform X1 [K06172]
HEY1 (111164944): hairy/enhancer-of-split related with YRPW motif protein 1 isoform X1 [K09091]
HEY2 (111165345): hairy/enhancer-of-split related with YRPW motif protein 2 [K09091]
HEYL (111175631): hairy/enhancer-of-split related with YRPW motif-like protein isoform X3 [K09091]
NOTCH2 (111179961): neurogenic locus notch homolog protein 2 isoform X1 [K20994]
NOTCH3 (111166554): neurogenic locus notch homolog protein 3 isoform X1 [K20995]
NOTCH4 (111170944): neurogenic locus notch homolog protein 4 isoform X1 [K20996]
JAG2 (111175998): protein jagged-2 isoform X1 [K21635]
ATXN1L (111179556): ataxin-1-like [K23616]
ATXN1 (111181386): ataxin-1 [K23616]
SPEN (111187190): msx2-interacting protein isoform X1 [K25100]
NRARP (111176977): Notch-regulated ankyrin repeat-containing protein [K26480]
